Organism: Punica granatum
Source: MapMan bin assignment (PLAZA 5.0)

A-class (20):
PGR142G2847 PGR031G1256 PGR083G2322 PGR004G2006 PGR042G1304 PGR031G0726 PGR083G1120 PGR042G1364 PGR078G0001 PGR031G1438 PGR083G2205 PGR102G3298 PGR102G0139 PGR044G1503 PGR119G0168 PGR142G1990 PGR004G1053 PGR142G4087 PGR004G0435 PGR042G0278

B-class (2):
PGR004G0652, PGR142G3519

C-class (4):
PGR142G1814 PGR004G2040 PGR042G1832 PGR044G0386

D-class (2):
PGR031G2135, PGR042G2211

E-class (5):
PGR004G2361, PGR044G1527, PGR102G2330, PGR119G0281, PGR142G0410

F-class (4):
PGR042G3497, PGR102G1020, PGR142G0201, PGR142G0746

G-class (5):
PGR004G2579, PGR042G1598, PGR102G0284, PGR102G1288, PGR102G1741

H-class (2):
PGR031G1470, PGR102G2394

MapMan bin: Vesicle trafficking > post-Golgi trafficking > vesicle tethering > RAB-GTPase activities
Identifier: 22.3.4.1
Parent bin: Vesicle trafficking > post-Golgi trafficking > vesicle tethering
Child terms with annotated genes: Vesicle trafficking > post-Golgi trafficking > vesicle tethering > RAB-GTPase activities > A-class RAB GTPase (20); Vesicle trafficking > post-Golgi trafficking > vesicle tethering > RAB-GTPase activities > B-class RAB GTPase (2); Vesicle trafficking > post-Golgi trafficking > vesicle tethering > RAB-GTPase activities > C-class RAB GTPase (4); Vesicle trafficking > post-Golgi trafficking > vesicle tethering > RAB-GTPase activities > D-class RAB GTPase (2); Vesicle trafficking > post-Golgi trafficking > vesicle tethering > RAB-GTPase activities > E-class RAB GTPase (5); Vesicle trafficking > post-Golgi trafficking > vesicle tethering > RAB-GTPase activities > F-class RAB GTPase (4); Vesicle trafficking > post-Golgi trafficking > vesicle tethering > RAB-GTPase activities > G-class RAB GTPase (5); Vesicle trafficking > post-Golgi trafficking > vesicle tethering > RAB-GTPase activities > H-class RAB GTPase (2)
